One subsystem of EMBL GEMs Sulfitobacter pseudonitzschiae SMR1, a genome-scale metabolic model of Sulfitobacter pseudonitzschiae SMR1: 13 reactions and 14 genes.
The model file names no subsystems; reactions are grouped by the subsystem or pathway that their identifiers have in BiGG, VMH, KEGG or MetaCyc, so a group may be only a fragment of its pathway.

reaction | equation | compartment | EC | gene rule | PMID
Sedoheptulose 1,7-bisphosphate D-glyceraldehyde-3-phosphate-lyase | Sedoheptulose 1,7-bisphosphate ⇌ Dihydroxyacetone phosphate + D-Erythrose 4-phosphate | cytosol | 4.1.2.13 | WP_089420186.1 | -
Transaldolase | Glyceraldehyde 3-phosphate + Sedoheptulose 7-phosphate ⇌ D-Erythrose 4-phosphate + D-Fructose 6-phosphate | cytosol | 2.2.1.2 | WP_089420851.1 | -
Transketolase | D-Erythrose 4-phosphate + D-Xylulose 5-phosphate ⇌ D-Fructose 6-phosphate + Glyceraldehyde 3-phosphate | cytosol | 2.2.1.1 | WP_089419933.1 or (WP_089419449.1 and WP_089419450.1) | -
Transketolase | Alpha-D-Ribose 5-phosphate + D-Xylulose 5-phosphate ⇌ Glyceraldehyde 3-phosphate + Sedoheptulose 7-phosphate | cytosol | 2.2.1.1 | WP_089419933.1 or (WP_089419449.1 and WP_089419450.1) | -
Glucose 6-phosphate dehydrogenase | D-Glucose 6-phosphate + Nicotinamide adenine dinucleotide phosphate ⇌ 6-phospho-D-glucono-1,5-lactone + H+ + Nicotinamide adenine dinucleotide phosphate - reduced | cytosol | 1.1.1.49 | WP_089420320.1 | -
6-phosphogluconolactonase | 6-phospho-D-glucono-1,5-lactone + H2O → 6-Phospho-D-gluconate + H+ | cytosol | 3.1.1.31 | WP_089420319.1 | -
6-phosphogluconate dehydratase | 6-Phospho-D-gluconate → 2-Dehydro-3-deoxy-D-gluconate 6-phosphate + H2O | cytosol | 4.2.1.12 | WP_089419822.1 | -
2-dehydro-3-deoxy-phosphogluconate aldolase | 2-Dehydro-3-deoxy-D-gluconate 6-phosphate → Glyceraldehyde 3-phosphate + Pyruvate | cytosol | 4.1.2.55 | WP_089419821.1 | -
Phosphogluconate dehydrogenase | 6-Phospho-D-gluconate + Nicotinamide adenine dinucleotide phosphate → CO2 + Nicotinamide adenine dinucleotide phosphate - reduced + D-Ribulose 5-phosphate | cytosol | 1.1.1.44 | WP_089419378.1 | -
Ribulose 5-phosphate 3-epimerase | D-Ribulose 5-phosphate ⇌ D-Xylulose 5-phosphate | cytosol | 5.1.3.1 | WP_089419199.1 | -
Ribose-5-phosphate isomerase | Alpha-D-Ribose 5-phosphate ⇌ D-Ribulose 5-phosphate | cytosol | 5.3.1.6 | WP_089419677.1 or WP_089420450.1 | -
Glucose 6 phosphate isomerase | D-Glucose 6-phosphate ⇌ Beta D glucose 6 phosphate | cytosol | 5.3.1.9 | WP_089420318.1 | -
Beta-D-Glucose-6-phosphate NADP+ 1-oxoreductase | Nicotinamide adenine dinucleotide phosphate + Beta D glucose 6 phosphate → 6-phospho-D-glucono-1,5-lactone + H+ + Nicotinamide adenine dinucleotide phosphate - reduced | cytosol | 1.1.1.49 | WP_089420320.1 | -

Subsystem: Pentose phosphate pathway